Non-homologous end-joining - Virgibacillus phasianinus
KEGG pathway vil03450
Organism: Virgibacillus phasianinus (Prokaryotes > Bacteria > Bacilli > Virgibacillus)
Genes are placed on KEGG's reference pathway by orthology. The organism may not use every step.
Class: Genetic Information Processing > Replication and repair

## Genes
  CFK37_12575: Ku protein [K10979]
  ligD (CFK37_12580): DNA ligase D [K01971; EC 6.5.1.1]
